Organism: Petunia axillaris
Source: MapMan bin assignment (PLAZA 5.0)

Genes assigned to this bin (1):
- Peaxi162Scf00016g00007

MapMan bin: Polyamine metabolism > putrescine biosynthesis > plastidial/nuclear pathway > arginine decarboxylase
Identifier: 8.1.1.1
Parent bin: Polyamine metabolism > putrescine biosynthesis > plastidial/nuclear pathway
